Basal transcription factors - Glycine max (soybean)
KEGG pathway gmx03022
Organism: Glycine max (soybean) (Eukaryotes > Plants > Eudicots > Pea family)
Genes are placed on KEGG's reference pathway by orthology. The organism may not use every step.
Class: Genetic Information Processing > Transcription

Genes
- 100776618: LOW QUALITY PROTEIN: cyclin-dependent kinase D-3-like [K02202; EC 2.7.11.22, 2.7.11.23]
- 100786357: cyclin-dependent kinase D-3 isoform X2 [K02202; EC 2.7.11.22, 2.7.11.23]
- 100813673: cyclin-dependent kinase D-3 [K02202; EC 2.7.11.22, 2.7.11.23]
- 100814263: cyclin-dependent kinase D-3 [K02202; EC 2.7.11.22, 2.7.11.23]
- 100790566: TATA-box-binding protein [K03120]
- 100804848: TATA-box-binding protein [K03120]
- 100810213: uncharacterized protein LOC100810213 [K03120]
- 100810845: TATA-box-binding protein isoform X2 [K03120]
- TBP1 (547805): TATA-box-binding protein [K03120]
- TFIIB1 (548070): transcription initiation factor IIB [K03124]
- 100780733: transcription initiation factor TFIID subunit 1 isoform X3 [K03125; EC 2.3.1.48, 2.7.11.1]
- 100783866: transcription initiation factor TFIID subunit 1 isoform X1 [K03125; EC 2.3.1.48, 2.7.11.1]
- 100783017: transcription initiation factor TFIID subunit 12b [K03126]
- 100792795: transcription initiation factor TFIID subunit 2 isoform X1 [K03128]
- 100803129: transcription initiation factor TFIID subunit 2 [K03128]
- 100783067: transcription initiation factor TFIID subunit 4b isoform X1 [K03129]
- 100795389: transcription initiation factor TFIID subunit 4b [K03129]
- 100797127: transcription initiation factor TFIID subunit 4b isoform X1 [K03129]
- 100798514: transcription initiation factor TFIID subunit 4b [K03129]
- 100781563: transcription initiation factor TFIID subunit 5 [K03130]
- 100790500: transcription initiation factor TFIID subunit 5 isoform X2 [K03130]
- 100805953: transcription initiation factor TFIID subunit 5 [K03130]
- 100783444: transcription initiation factor TFIID subunit 6 [K03131]
- 100788777: transcription initiation factor TFIID subunit 6 [K03131]
- 100799998: transcription initiation factor TFIID subunit 6 [K03131]
- 100803416: transcription initiation factor TFIID subunit 6 isoform X1 [K03131]
- 100781772: transcription initiation factor TFIID subunit 7 [K03132]
- 100782843: transcription initiation factor TFIID subunit 7-like [K03132]
- 100806004: uncharacterized protein LOC100806004 [K03132]
- 100810740: transcription initiation factor TFIID subunit 7 [K03132]
- 100306277: transcription initiation factor TFIID subunit 9-like [K03133]
- 100527659: uncharacterized protein LOC100527659 [K03133]
- 100816922: transcription initiation factor TFIID subunit 9 [K03133]
- 100500618: putative TBP-associated factor 10 [K03134]
- 100809339: transcription initiation factor TFIID subunit 10 [K03134]
- 100305481: transcription initiation factor TFIID subunit 11 [K03135]
- 100799341: general transcription factor IIE subunit 1 isoform X1 [K03136]
- 100802433: general transcription factor IIE subunit 2 [K03137]
- 100812247: transcription initiation factor IIF subunit alpha [K03138]
- 100813730: transcription initiation factor IIF subunit alpha [K03138]
- 100788473: uncharacterized protein LOC100788473 [K03139; EC 5.6.2.-]
- 100776751: uncharacterized protein LOC100776751 [K03143]
- 100784255: general transcription and DNA repair factor IIH subunit TFB2 [K03144]
- 100800023: cyclin-H1-1 isoform X2 [K06634]
- 100305654: CDK-activating kinase assembly factor MAT1 [K10842]
- 100789550: general transcription and DNA repair factor IIH helicase subunit XPB1 isoform X2 [K10843; EC 5.6.2.4]
- 100818501: general transcription and DNA repair factor IIH helicase subunit XPB1 isoform X2 [K10843; EC 5.6.2.4]
- 100801650: general transcription and DNA repair factor IIH helicase subunit XPD [K10844; EC 5.6.2.3]
- 100806384: general transcription and DNA repair factor IIH helicase subunit XPD [K10844; EC 5.6.2.3]
- 100815889: transcription initiation factor TFIID subunit 8 [K14649]
- 102667916: uncharacterized protein LOC102667916 [K14649]
